Organism: Eragrostis curvula
Source: MapMan bin assignment (PLAZA 5.0)

Subgroup 1 (7):
EJB05_07814, EJB05_10260, EJB05_20431, EJB05_22560, EJB05_22562, EJB05_22563, EJB05_45850

Subgroup 2 (5):
EJB05_21292, EJB05_22560, EJB05_28234, EJB05_07037, EJB05_22562

Subgroup 3 (1):
EJB05_30548

MapMan bin: Multi-process regulation > phosphatidylinositol and inositol phosphate system > degradation > SAC phosphoinositide phosphatase activities
Identifier: 27.5.2.7
Parent bin: Multi-process regulation > phosphatidylinositol and inositol phosphate system > degradation
Child terms with annotated genes: Multi-process regulation > phosphatidylinositol and inositol phosphate system > degradation > SAC phosphoinositide phosphatase activities > SAC-group-I phosphoinositide 3,5-phosphatase (7); Multi-process regulation > phosphatidylinositol and inositol phosphate system > degradation > SAC phosphoinositide phosphatase activities > SAC-group-II  phosphoinositide 3-/4-phosphatase (5); Multi-process regulation > phosphatidylinositol and inositol phosphate system > degradation > SAC phosphoinositide phosphatase activities > SAC-group-III phosphoinositide phosphatase (1)
